Organism: Schumannella luteola. Proteins placed by automatic annotation (unreviewed entries).

Sub-pathway: L-histidine from 5-phospho-alpha-D-ribose 1-diphosphate
Step 1 of 9: ATP phosphoribosyltransferase (EC 2.4.2.17). Genes: hisG (BJ979_002669, A0A852YBZ3)
  1-(5-phospho-beta-D-ribosyl)-ATP + diphosphate = 5-phospho-alpha-D-ribose 1-diphosphate + ATP [RHEA:18473]
Step 2 of 9: phosphoribosyl-ATP diphosphatase (EC 3.6.1.31). Genes: hisE (BJ979_002670, A0A852YFG9)
  1-(5-phospho-beta-D-ribosyl)-ATP + H2O = 1-(5-phospho-beta-D-ribosyl)-5'-AMP + diphosphate + H(+) [RHEA:22828]
Step 3 of 9: phosphoribosyl-AMP cyclohydrolase (EC 3.5.4.19); phosphoribosyl-ATP diphosphatase (EC 3.6.1.31). Genes: hisI (BJ979_002667, A0A852YFW8)
  1-(5-phospho-beta-D-ribosyl)-5'-AMP + H2O = 1-(5-phospho-beta-D-ribosyl)-5-[(5-phospho-beta-D-ribosylamino)methylideneamino]imidazole-4-carboxamide [RHEA:20049]
  1-(5-phospho-beta-D-ribosyl)-ATP + H2O = 1-(5-phospho-beta-D-ribosyl)-5'-AMP + diphosphate + H(+) [RHEA:22828]
Step 4 of 9: 1-(5-phosphoribosyl)-5-[(5-phosphoribosylamino)methylideneamino]imidazole-4-carboxamide isomerase (EC 5.3.1.16). Genes: hisA (BJ979_002879, A0A852YCK3)
  1-(5-phospho-beta-D-ribosyl)-5-[(5-phospho-beta-D-ribosylamino)methylideneamino]imidazole-4-carboxamide = 5-[(5-phospho-1-deoxy-D-ribulos-1-ylimino)methylamino]-1-(5-phospho-beta-D-ribosyl)imidazole-4-carboxamide [RHEA:15469]
Step 5 of 9: imidazole glycerol-phosphate synthase (EC 4.3.2.10). Genes: hisF (BJ979_002668, A0A852YE35)
  5-[(5-phospho-1-deoxy-D-ribulos-1-ylimino)methylamino]-1-(5-phospho-beta-D-ribosyl)imidazole-4-carboxamide + L-glutamine = D-erythro-1-(imidazol-4-yl)glycerol 3-phosphate + 5-amino-1-(5-phospho-beta-D-ribosyl)imidazole-4-carboxamide + L-glutamate + H(+) [RHEA:24793]
Step 5 of 9: imidazole glycerol-phosphate synthase (EC 4.3.2.10); glutaminase (EC 3.5.1.2). Genes: hisH (BJ979_002880, A0A852YG32)
  5-[(5-phospho-1-deoxy-D-ribulos-1-ylimino)methylamino]-1-(5-phospho-beta-D-ribosyl)imidazole-4-carboxamide + L-glutamine = D-erythro-1-(imidazol-4-yl)glycerol 3-phosphate + 5-amino-1-(5-phospho-beta-D-ribosyl)imidazole-4-carboxamide + L-glutamate + H(+) [RHEA:24793]
  L-glutamine + H2O = L-glutamate + NH4(+) [RHEA:15889]
Step 6 of 9: imidazoleglycerol-phosphate dehydratase (EC 4.2.1.19). Genes: hisB (BJ979_002881, A0A852YSK6)
  D-erythro-1-(imidazol-4-yl)glycerol 3-phosphate = 3-(imidazol-4-yl)-2-oxopropyl phosphate + H2O [RHEA:11040]
Step 7 of 9: histidinol-phosphate transaminase (EC 2.6.1.9). Genes: hisC (BJ979_002882, A0A852YBC5)
  L-histidinol phosphate + 2-oxoglutarate = 3-(imidazol-4-yl)-2-oxopropyl phosphate + L-glutamate [RHEA:23744]
Step 9 of 9: histidinol dehydrogenase (EC 1.1.1.23). Genes: hisD (BJ979_001868, A0A852YBN0)
  L-histidinol + 2 NAD(+) + H2O = L-histidine + 2 NADH + 3 H(+) [RHEA:20641]

Pathway: L-histidine biosynthesis (amino-acid biosynthesis) in Schumannella luteola.
